# C5-Branched dibasic acid metabolism - Solanum stenotomum
KEGG pathway sstn00660
Organism: Solanum stenotomum (Eukaryotes > Plants > Eudicots > Nightshade family)
The steps and any description are KEGG's general ones. This genome's genes are matched to them by orthology.
Class: Metabolism > Carbohydrate metabolism

## Isoleucine biosynthesis, pyruvate => 2-oxobutanoate (module M00535, partly present)
(1) Pyruvate => (R)-2-Methylmalate. Reaction R07399. No gene is listed for this step.
(2) (R)-2-Methylmalate <=> 2-Methylmaleate. (R)-2-Methylmalate <=> 2-Methylmaleate + H2O (R03896, EC 4.2.1.35). Catalysed by 3-isopropylmalate/(R)-2-methylmalate dehydratase large subunit: 125858494; 3-isopropylmalate/(R)-2-methylmalate dehydratase small subunit: 125874062.
(3) 2-Methylmaleate <=> D-erythro-3-Methylmalate. 2-Methylmaleate + H2O <=> D-erythro-3-Methylmalate (R03898, EC 4.2.1.35). Catalysed by 3-isopropylmalate/(R)-2-methylmalate dehydratase large subunit: 125858494; 3-isopropylmalate/(R)-2-methylmalate dehydratase small subunit: 125874062.
(4) D-erythro-3-Methylmalate <=> 2-Oxobutanoate. 2-Oxobutanoate + CO2 + NADH + H+ <=> D-erythro-3-Methylmalate + NAD+ (R00994, EC 1.1.1.85). Catalysed by 3-isopropylmalate dehydrogenase: 125867651.

## Further reactions
  Pyruvate => (S)-2-Acetolactate. (S)-2-Acetolactate + CO2 <=> 2 Pyruvate (R00226, EC 2.2.1.6). Catalysed by acetolactate synthase I/II/III large subunit: 125857651, 125874212, 125876285; acetolactate synthase I/III small subunit: 125843600, 125848125.

## Compounds on the reference map, across all species
Pyruvate; Acetyl-CoA; L-Glutamate; 2-Oxoglutarate; Acetate; Glyoxylate; Propanoyl-CoA; 2-Oxobutanoate; cis-Aconitate; Itaconate; Itaconyl-CoA; 4-Methylene-L-glutamate; (R)-Acetoin; (3S)-Citramalyl-CoA; 4-Methylene-L-glutamine; Mesaconate; 2-Methylmaleate; trans-Aconitate; (R)-2-Methylmalate; (S)-2-Methylmalate; 2-Hydroxyglutarate; Propanoyl phosphate; L-threo-3-Methylaspartate; (S)-2-Acetolactate; L-erythro-3-Methylmalyl-CoA; 2-Methylfumaryl-CoA; L-threo-3-Methylmalate; Methyloxaloacetate; D-threo-3-Methylmalate; D-erythro-3-Methylmalate; Parapyruvate; 4-Hydroxy-4-methylglutamate; 4-Methylene-2-oxoglutarate; 4-Methyl-L-glutamate; 2-Hydroxyparaconate

## Related pathways
  Glycolysis / Gluconeogenesis; Citrate cycle (TCA cycle); Alanine, aspartate and glutamate metabolism; Valine, leucine and isoleucine biosynthesis; Pyruvate metabolism; Propanoate metabolism; Nicotinate and nicotinamide metabolism
